DNA replication in Thiocapsa roseopersicina

Class: Genetic information processing. Proteins placed by automatic annotation (unreviewed entries).

Member: ribonucleoside-diphosphate reductase (EC 1.17.4.1). Genes: SAMN05421783_101253 (A0A1H2QF50)
  a 2'-deoxyribonucleoside 5'-diphosphate + [thioredoxin]-disulfide + H2O = a ribonucleoside 5'-diphosphate + [thioredoxin]-dithiol [RHEA:23252]
Other members. Genes: SAMN05421783_10311 (A0A1H2SJJ2)
